Carnitine biosynthesis in Pachycephala philippinensis

Class: Amine and polyamine biosynthesis. Proteins placed by automatic annotation (unreviewed entries).

Member: trimethyllysine dioxygenase (EC 1.14.11.8). Genes: Tmlhe (PACPHI_R14140, A0A7K9PM73)
  N(6),N(6),N(6)-trimethyl-L-lysine + 2-oxoglutarate + O2 = (3S)-3-hydroxy-N(6),N(6),N(6)-trimethyl-L-lysine + succinate + CO2 [RHEA:14181]
Other members. Genes: Bbox1 (PACPHI_R04080, A0A7K9PM48)
